Degradation of flavonoids - Phocaeicola dorei HS1_L_1_B_010
KEGG pathway bdo00946
Organism: Phocaeicola dorei HS1_L_1_B_010 (Prokaryotes > Bacteria > Bacteroidota > Phocaeicola)
The steps and any description are KEGG's general ones. This genome's genes are matched to them by orthology.
Class: Metabolism > Biosynthesis of other secondary metabolites

[Reactions]
  Daidzin => Daidzein. Daidzin + H2O <=> Daidzein + beta-D-Glucose (R13051, EC 3.2.1.21). Catalysed by beta-glucosidase: EL88_00310, EL88_16755, EL88_18355, EL88_19240, EL88_23725, EL88_24760.
  Genistin => Genistein. Genistin + H2O <=> Genistein + beta-D-Glucose (R13052, EC 3.2.1.21). Catalysed by beta-glucosidase: EL88_00310, EL88_16755, EL88_18355, EL88_19240, EL88_23725, EL88_24760.
  Rutin => Isoquercitrin. Rutin + H2O <=> Isoquercitrin + beta-L-Rhamnose (R13063, EC 3.2.1.40). Catalysed by alpha-L-rhamnosidase: EL88_06210, EL88_06940, EL88_21855.
  Isoquercitrin => Quercetin. Isoquercitrin + H2O <=> Quercetin + beta-D-Glucose (R13065, EC 3.2.1.21). Catalysed by beta-glucosidase: EL88_00310, EL88_16755, EL88_18355, EL88_19240, EL88_23725, EL88_24760.
  Naringin => Naringenin 7-O-beta-D-glucoside. Naringin + H2O <=> Naringenin 7-O-beta-D-glucoside + beta-L-Rhamnose (R13064, EC 3.2.1.40). Catalysed by alpha-L-rhamnosidase: EL88_06210, EL88_06940, EL88_21855.
  Naringenin 7-O-beta-D-glucoside => Naringenin. Naringenin 7-O-beta-D-glucoside + H2O <=> Naringenin + beta-D-Glucose (R13081, EC 3.2.1.21). Catalysed by beta-glucosidase: EL88_00310, EL88_16755, EL88_18355, EL88_19240, EL88_23725, EL88_24760.
